Cell cycle organisation > cytokinesis > cell-plate formation > phragmoplastin-interacting factor (PHIP1)
Tarenaya hassleriana, MapMan bin assignment (PLAZA 5.0)

Identifier: 13.4.2.7
Parent bin: Cell cycle organisation > cytokinesis > cell-plate formation

Genes assigned to this bin (1):
- THA.LOC104824082
